L-threonine biosynthesis in Erythrobacter litoralis HTCC2594

Class: Amino-acid biosynthesis. Proteins placed by automatic annotation (unreviewed entries).

Sub-pathway: L-threonine from L-aspartate
Step 1 of 5: aspartate kinase (EC 2.7.2.4). Genes: ELI_14545 (Q2N5P0)
  L-aspartate + ATP = 4-phospho-L-aspartate + ADP [RHEA:23776]
Step 2 of 5: aspartate-semialdehyde dehydrogenase (EC 1.2.1.11). Genes: asd (ELI_07430, Q2N9R3)
  L-aspartate 4-semialdehyde + phosphate + NADP(+) = 4-phospho-L-aspartate + NADPH + H(+) [RHEA:24284]
Step 4 of 5: homoserine kinase (EC 2.7.1.39). Genes: thrB (ELI_01555, Q2ND38)
  L-homoserine + ATP = O-phospho-L-homoserine + ADP + H(+) [RHEA:13985]
Step 5 of 5: threonine synthase (EC 4.2.3.1). Genes: ELI_02760 (Q2NCE7)
  O-phospho-L-homoserine + H2O = L-threonine + phosphate [RHEA:10840]

Not placed at a step:
Other members. Genes: ELI_13775 (Q2N644)
